Organism: Neisseria lactamica. Proteins placed by automatic annotation (unreviewed entries).

Sub-pathway: GMP from XMP (L-Gln route)
Step 1 of 1: GMP synthase (glutamine-hydrolyzing) (EC 6.3.5.2). Genes: guaA (NCTC10616_02020, A0A378VPV1)
  XMP + L-glutamine + ATP + H2O = GMP + L-glutamate + AMP + diphosphate + 2 H(+) [RHEA:11680]

Pathway: GMP biosynthesis (purine metabolism) in Neisseria lactamica.
